# Predicted complex C1orf74-HCK
Organism: Homo sapiens
Complex Portal accession: CPX-24907

Components:
1. HCK (Tyrosine-protein kinase HCK, UniProt P08631)
2. C1orf74 (UPF0739 protein C1orf74, UniProt Q96LT6)

hu.MAP: huMAP3_12686.1
Evidence: machine learning method evidence used in automatic assertion (ECO:0008004)